# Protein modification > lipidation

Organism: Olea europaea
Source: MapMan bin assignment (PLAZA 5.0)

Protein modification > lipidation > N-terminal myristoylation (6):
Oeu009690.1 Oeu058694.1 Oeu039946.4 Oeu058695.3 Oeu054834.1 Oeu009688.1

Protein modification > lipidation > Cys-linked prenylation (4):
Oeu004708.3, Oeu039334.1, Oeu037874.1, Oeu035829.1

Protein modification > lipidation > Cys-linked S-acylation (5):
- Oeu058582.1
- Oeu028131.2
- Oeu041151.1
- Oeu008555.1
- Oeu028019.1

Protein modification > lipidation > glycophosphatidylinositol (GPI) anchor addition (18):
Oeu030978.1, Oeu046543.3, Oeu015292.1, Oeu011664.1, Oeu048621.1, Oeu022026.1, Oeu013174.2, Oeu031248.3, Oeu035883.1, Oeu028192.1, Oeu004556.1, Oeu031853.1, Oeu023098.1, Oeu018495.2, Oeu035674.1, Oeu035785.1, Oeu011324.1, Oeu063995.1

Identifier: 18.3
Parent bin: Protein modification
Child terms with annotated genes: Protein modification > lipidation > N-terminal myristoylation (6); Protein modification > lipidation > Cys-linked prenylation (4); Protein modification > lipidation > Cys-linked S-acylation (5); Protein modification > lipidation > glycophosphatidylinositol (GPI) anchor addition (18)
